Sphingolipid metabolism - Mucilaginibacter gotjawali
KEGG pathway mgot00600
Organism: Mucilaginibacter gotjawali (Prokaryotes > Bacteria > Bacteroidota > Mucilaginibacter)
Derived from the reference map by orthology, which does not show that the pathway is active here.
Class: Metabolism > Lipid metabolism

[Reactions]
* Dihydroceramide => N-Acylsphingosine. Dihydroceramide + 2 Ferrocytochrome b5 + Oxygen + 2 H+ <=> N-Acylsphingosine + 2 Ferricytochrome b5 + 2 H2O (R06519, EC 1.14.19.17). Catalysed by sphingolipid 4-desaturase/C4-monooxygenase: desA (MgSA37_00742).
* Digalactosylceramide => Galactosylceramide. Digalactosylceramide + H2O <=> Galactosylceramide + D-Galactose (R04019, EC 3.2.1.22). Catalysed by alpha-galactosidase: agaA_3 (MgSA37_03489), MgSA37_02271, agaA_4 (MgSA37_03673), agaA_1 (MgSA37_00733), agaA_2 (MgSA37_00734), rafA (MgSA37_00434).
* Glucosylceramide => N-Acylsphingosine. Glucosylceramide + H2O <=> D-Glucose + N-Acylsphingosine (R01498, EC 3.2.1.45). Catalysed by glucosylceramidase: MgSA37_00955, xynC (MgSA37_00353).
* Lactosylceramide => Glucosylceramide. Lactosylceramide + H2O <=> Glucosylceramide + D-Galactose (R03355, EC 3.2.1.23). Catalysed by beta-galactosidase: lacZ_1 (MgSA37_02225), lacZ_2 (MgSA37_02226).
* Gangliotriaosylceramide-II3 sulfate => Lactosylceramide sulfate. Gangliotriaosylceramide-II3 sulfate + H2O <=> Lactosylceramide sulfate + N-Acetyl-D-galactosamine (R12963, EC 3.2.1.52). Catalysed by hexosaminidase: exo_I_2 (MgSA37_01750), exo_I_3 (MgSA37_02293), exo_I_1 (MgSA37_00379), exo_I_4 (MgSA37_03955).
* GM4 => Galactosylceramide. Galactosylceramide + N-Acetylneuraminate <=> GM4 + H2O (R04018, EC 3.2.1.18). Catalysed by sialidase-1: MgSA37_02269.
* Globoside => alpha-D-Galactosyl-(1->4)-beta-D-galactosyl-(1->4)-beta-D-glucosyl-(1<->1)-ceramide. alpha-D-Galactosyl-(1->4)-beta-D-galactosyl-(1->4)-beta-D-glucosyl-(1<->1)-ceramide + N-Acetyl-D-galactosamine <=> Globoside + H2O (R04184, EC 3.2.1.52). Catalysed by hexosaminidase: exo_I_2, exo_I_3, exo_I_1, exo_I_4.
* alpha-D-Galactosyl-(1->4)-beta-D-galactosyl-(1->4)-beta-D-glucosyl-(1<->1)-ceramide => Lactosylceramide. alpha-D-Galactosyl-(1->4)-beta-D-galactosyl-(1->4)-beta-D-glucosyl-(1<->1)-ceramide + H2O <=> D-Galactose + Lactosylceramide (R03618, EC 3.2.1.22). Catalysed by alpha-galactosidase: agaA_3, MgSA37_02271, agaA_4, agaA_1, agaA_2, rafA.
* N-Acetyl-D-galactosaminyl-(N-acetylneuraminyl)-D-galactosyl-D-glucosylceramide => GM3. N-Acetyl-D-galactosaminyl-(N-acetylneuraminyl)-D-galactosyl-D-glucosylceramide + H2O <=> GM3 + N-Acetyl-D-galactosamine (R04586, EC 3.2.1.52). Catalysed by hexosaminidase: exo_I_2, exo_I_3, exo_I_1, exo_I_4.
* GM3 => Lactosylceramide. Lactosylceramide + N-Acetylneuraminate <=> GM3 + H2O (R03491, EC 3.2.1.18). Catalysed by sialidase-1: MgSA37_02269.
* GA2 => Lactosylceramide. GA2 + H2O <=> Lactosylceramide + N-Acetyl-D-galactosamine (R03492, EC 3.2.1.52). Catalysed by hexosaminidase: exo_I_2, exo_I_3, exo_I_1, exo_I_4.
* D-Glucosylsphingosine => Sphingosine. D-Glucosylsphingosine + H2O <=> D-Glucose + Sphingosine (R13178, EC 3.2.1.45). Catalysed by glucosylceramidase: MgSA37_00955, xynC.
